Pathway: Two-component system - Seohaeicola sp. tig00000074
KEGG pathway seoh02020
Organism: Seohaeicola sp. tig00000074 (Prokaryotes > Bacteria > Alphaproteobacteria > Seohaeicola)
The steps and any description are KEGG's general ones. This genome's genes are matched to them by orthology.
Only part of this genome's gene assignments is listed here.
Class: Environmental Information Processing > Signal transduction

## Interactions and regulation (reference wiring, genes placed by orthology)
- Key: -> activation, -| inhibition, => induced expression, =| repressed expression, --- binding, -+- dissociation, ..> indirect effect, -/- lost interaction, ... state change.
- Orthophosphate is linked to ACMUJL_01375 [phoR] (relation type not given)
- ACMUJL_01375 [phoR] -> phoB (phosphorylation)
- Nitrogen is linked to ACMUJL_01220 [ntrY] (relation type not given)
- ACMUJL_17940 [pleD] is linked to 3',5'-Cyclic diGMP (relation type not given)

## Genes
- ccoN (ACMUJL_09135): cytochrome c oxidase cbb3-type subunit I [K00404; EC 7.1.1.9]
- ccoO (ACMUJL_09130): cytochrome c oxidase cbb3-type subunit II [K00405]
- ccoP (ACMUJL_09120): cytochrome c oxidase cbb3-type subunit III [K00406]
- petA (ACMUJL_11490): ubiquinol-cytochrome c reductase iron-sulfur subunit [K00411; EC 7.1.1.8]
- petB (ACMUJL_11495): ubiquinol-cytochrome c reductase cytochrome b subunit [K00412]
- cydX (ACMUJL_05125): cytochrome bd-I ubiquinol oxidase subunit X [K00424; EC 7.1.1.7]
- ACMUJL_12955: thiolase family protein [K00626; EC 2.3.1.9]
- ACMUJL_04085: citrate lyase subunit alpha [K01643; EC 2.8.3.10]
- ctaA (ACMUJL_01625): heme a synthase [K02259; EC 1.17.99.9]
- dnaA (ACMUJL_12525): chromosomal replication initiator protein [K02313]
- flgM (ACMUJL_00655): negative regulator of flagellin synthesis FlgM [K02398]
- ACMUJL_17940: diguanylate cyclase [K02488; EC 2.7.7.65]
- uraH (ACMUJL_12785): 5-hydroxyisourate hydrolase [K07127; EC 3.5.2.17]
- msrP (ACMUJL_10830): methionine sulfoxide reductase catalytic subunit [K07147; EC 1.8.-.-]
- ACMUJL_01375: ATP-binding protein [K07636; EC 2.7.13.3]
- phoB (ACMUJL_08495): phosphate regulon transcriptional regulator PhoB [K07657]
- ACMUJL_00700: sigma-54 interaction domain-containing protein [K10941]
- ACMUJL_06075: TRAP transporter substrate-binding protein [K11688]
- dctP (ACMUJL_08990): TRAP transporter substrate-binding protein DctP [K11688]
- ACMUJL_15675: C4-dicarboxylate TRAP transporter substrate-binding protein [K11688]
- ACMUJL_15845: TRAP transporter substrate-binding protein [K11688]
- ACMUJL_04485: TRAP transporter large permease [K11690]
- ACMUJL_06065: TRAP transporter large permease [K11690]
- ACMUJL_08970: TRAP transporter large permease [K11690]
- ACMUJL_01655: histidine phosphotransferase family protein [K13588]
- ACMUJL_01220: ATP-binding protein [K13598; EC 2.7.13.3]
- regB (ACMUJL_12075): two-component system, sensor histidine kinase RegB [K15011; EC 2.7.13.3]
- msrQ (ACMUJL_10825): methionine sulfoxide reductase heme-binding subunit [K17247]
